Path2Models BMID000000142580: Pentose and glucuronate interconversions
Organism: Thermus sp. CCB_US3_UF1
3 reactions and 3 genes.
The model assigns no subsystems; reactions are grouped by the KEGG pathway of their KEGG reaction, so a group may be only a fragment of its pathway. Arrows are two-way because the pipeline did not curate directions.

1. D-Ribulose-5-phosphate 3-epimerase (MNXR4653_i), EC 5.1.3.1
   D-xylulose 5-phosphate(2-) <=> D-ribulose 5-phosphate(2-)  (intracellular)
   Genes: TCCBUS3UF1_17940
   KEGG R01529

2. ATP:D-xylulose 5-phosphotransferase (MNXR35620_i), EC 2.7.1.17
   H(+) + D-xylulose 5-phosphate(2-) + ADP <=> ATP + D-Xylulose  (intracellular)
   Genes: TCCBUS3UF1_1940
   KEGG R01639

3. 2-Dehydro-3-deoxy-D-gluconate:NAD+ 5-oxidoreductase (MNXR6834_i), EC 1.1.1.125, 1.1.1.127
   H(+) + NADH(2-) + 3-deoxy-D-glycero-hexo-2,5-diulosonate <=> 2-dehydro-3-deoxy-D-gluconate + NAD(+)  (intracellular)
   Genes: TCCBUS3UF1_1170
   KEGG R01542